Path2Models BMID000000141930: Arginine and proline metabolism
Organism: Pyrenophora teres f. teres (strain 0-1)
43 reactions and 37 genes.
The model assigns no subsystems; reactions are grouped by the KEGG pathway of their KEGG reaction, so a group may be only a fragment of its pathway. Arrows are two-way because the pipeline did not curate directions.

- L-argininium(1+) + fumarate(2-) <-> (N(omega)-L-arginino)succinate(1-) in the intracellular. 2-(Nomega-L-arginino)succinate arginine-lyase (fumarate-forming) (EC 4.3.2.1), encoded by PTT_09679. KEGG R01086.
- H(+) + diphosphate(3-) + AMP + (N(omega)-L-arginino)succinate(1-) <-> L-citrulline zwitterion + ATP + L-aspartate(1-) in the intracellular. L-Citrulline:L-aspartate ligase (AMP-forming) (EC 6.3.4.5), encoded by PTT_11028. KEGG R01954.
- H(+) + L-citrulline zwitterion + phosphate <-> L-ornithinium(1+) + carbamoyl phosphate(2-) in the intracellular. Carbamoyl-phosphate:L-ornithine carbamoyltransferase (EC 2.1.3.3), encoded by PTT_06505. KEGG R01398.
- H2O + L-argininium(1+) <-> L-ornithinium(1+) + urea in the intracellular. L-Arginine amidinohydrolase (EC 3.5.3.1), encoded by PTT_06494 or PTT_14684. KEGG R00551.
- H2O + N(2)-acetyl-L-ornithine zwitterion <-> L-ornithinium(1+) + acetate in the intracellular. N2-Acetyl-L-ornithine amidohydrolase (EC 3.5.1.14, 3.5.1.16), encoded by PTT_00628 or PTT_16255. KEGG R00669.
- L-ornithinium(1+) + N-acetyl-L-glutamate(2-) <-> N(2)-acetyl-L-ornithine zwitterion + L-glutamate in the intracellular. N2-Acetyl-L-ornithine:L-glutamate N-acetyltransferase (EC 2.3.1.35), encoded by PTT_16255 or PTT_00628. KEGG R02282.
- 2-oxoglutarate + N(2)-acetyl-L-ornithine zwitterion <-> 2-acetamido-5-oxopentanoate + L-glutamate in the intracellular. N2-Acetyl-L-ornithine:2-oxoglutarate aminotransferase (EC 2.6.1.11), encoded by PTT_09712. KEGG R02283.
- H(+) + N-acetyl-L-gamma-glutamyl phosphate(3-) + NADPH <-> 2-acetamido-5-oxopentanoate + NADP(+) + phosphate in the intracellular. N-acetyl-L-glutamate-5-semialdehyde:NADP+ 5-oxidoreductase (phosphrylating) (EC 1.2.1.38), encoded by PTT_11119. KEGG R03443.
- H2O + NADP(+) + L-glutamate <-> H(+) + NH4(+) + 2-oxoglutarate + NADPH in the intracellular. L-Glutamate:NADP+ oxidoreductase (deaminating) (EC 1.4.1.13, 1.4.1.2, 1.4.1.3, 1.4.1.4), encoded by PTT_11088 or PTT_07243 or PTT_08692. KEGG R00248.
- H2O + NAD(+) + L-glutamate <-> H(+) + NADH(2-) + NH4(+) + 2-oxoglutarate in the intracellular. L-glutamate:NAD+ oxidoreductase (deaminating) (EC 1.4.1.2, 1.4.1.3, 1.4.1.4), encoded by PTT_07243 or PTT_11088 or PTT_08692. KEGG R00243.
- L-ornithinium(1+) + 2-oxoglutarate <-> L-glutamic 5-semialdehyde zwitterion + L-glutamate in the intracellular. L-Ornithine:2-oxo-acid aminotransferase (EC 2.6.1.13), encoded by PTT_14139. KEGG R00667.
- H2O + L-glutamic 5-semialdehyde zwitterion + NAD(+) <-> 2 H(+) + NADH(2-) + L-glutamate in the intracellular. L-Glutamate 5-semialdehyde:NAD+ oxidoreductase (EC 1.5.1.12), encoded by PTT_13363. KEGG R00245.
- H(+) + L-glutamine zwitterion + ADP + phosphate <-> NH4(+) + ATP + L-glutamate in the intracellular. L-Glutamate:ammonia ligase (ADP-forming) (EC 6.3.1.2), encoded by PTT_01993 or PTT_08242. KEGG R00253.
- 2 H2O + (S)-1-pyrroline-5-carboxylate + NAD(+) <-> H(+) + NADH(2-) + L-glutamate in the intracellular. (S)-1-pyrroline-5-carboxylate:NAD+ oxidoreductase (EC 1.5.1.-, 1.5.1.12), encoded by PTT_13363. KEGG R00707.
- 2 H2O + (S)-1-pyrroline-5-carboxylate + NADP(+) <-> H(+) + NADPH + L-glutamate in the intracellular. (S)-1-pyrroline-5-carboxylate:NADP+ oxidoreductase (EC 1.5.1.12), encoded by PTT_13363. KEGG R00708.
- H(+) + CoA + N-acetyl-L-glutamate(2-) <-> acetyl-CoA(4-) + L-glutamate in the intracellular. acetyl-CoA:L-glutamate N-acetyltransferase (EC 2.1.4.1, 2.3.1.1), encoded by PTT_02978 or PTT_16255. KEGG R00259.
- 2-oxoglutarate + 4-hydroxy-L-glutamate(1-) <-> L-glutamate + D-4-hydroxy-2-oxoglutarate in the intracellular. L-erythro-4-hydroxyglutamate:2-oxoglutarate aminotransferase (EC 2.6.1.1, 2.6.1.23), encoded by PTT_08812 or PTT_15769. KEGG R05052.
- 4-hydroxy-L-glutamate(1-) + oxaloacetate <-> D-4-hydroxy-2-oxoglutarate + D-aspartate(1-) in the intracellular. D-Aspartate:2-oxoglutarate aminotransferase (EC 2.6.1.21), encoded by PTT_08812 or PTT_15769. KEGG R05053.
- ATP + L-glutamate <-> L-gamma-glutamyl phosphate(2-) + ADP in the intracellular. ATP:L-glutamate 5-phosphotransferase (EC 2.7.2.11), encoded by PTT_15715. KEGG R00239.
- H(+) + L-gamma-glutamyl phosphate(2-) + NADPH <-> L-glutamic 5-semialdehyde zwitterion + NADP(+) + phosphate in the intracellular. L-glutamate-5-semialdehyde:NADP+ 5-oxidoreductase (phosphorylating) (EC 1.2.1.41), encoded by PTT_18784. KEGG R03313.
- 2 H(+) + (S)-1-pyrroline-5-carboxylate + NADPH <-> L-proline + NADP(+) in the intracellular. L-Proline:NADP+ 5-oxidoreductase (EC 1.5.1.2), encoded by PTT_06898. KEGG R01251.
- H(+) + H(+) + NADPH + 1-pyrroline-3-hydroxy-5-carboxylate <-> NADP(+) + trans-4-hydroxy-L-proline zwitterion in the intracellular. trans-4-Hydroxy-L-proline:NADP+ 5-oxidoreductase (EC 1.5.1.12, 1.5.1.2), encoded by PTT_06898. KEGG R03293.
- CO(2) + succinate(2-) + trans-4-hydroxy-L-proline zwitterion <-> L-proline + 2-oxoglutarate + dioxygen in the intracellular. L-Proline,2-oxoglutarate:oxygen oxidoreductase (4-hydroxylating) (EC 1.14.11.-, 1.14.11.2, 1.14.11.29), encoded by PTT_06584. KEGG R01252.
- H(+) + H(+) + NADH(2-) + (S)-1-pyrroline-5-carboxylate <-> L-proline + NAD(+) in the intracellular. L-Proline:NAD+ 5-oxidoreductase (EC 1.5.1.2, 1.5.99.8), encoded by PTT_06898. KEGG R01248.
- H(+) + H(+) + NADH(2-) + 1-pyrroline-3-hydroxy-5-carboxylate <-> NAD(+) + trans-4-hydroxy-L-proline zwitterion in the intracellular. trans-4-Hydroxy-L-proline:NAD+ 5-oxidoreductase (EC 1.5.1.12, 1.5.1.2), encoded by PTT_06898. KEGG R03291.
- H(+) + FADH2 + 1-pyrroline-3-hydroxy-5-carboxylate <-> trans-4-hydroxy-L-proline zwitterion + FAD in the intracellular. trans-4-Hydroxy-L-proline:(acceptor) oxidoreductase (EC 1.5.-.-, 1.5.1.12, 1.5.99.8), encoded by PTT_06898. KEGG R03295.
- 2 H2O + NAD(+) + 1-pyrroline-3-hydroxy-5-carboxylate <-> H(+) + NADH(2-) + 4-hydroxy-L-glutamate(1-) in the intracellular. L-1-Pyrroline-3-hydroxy-5-carboxylate:NAD+ oxidoreductase (EC 1.5.1.-, 1.5.1.12), encoded by PTT_13363. KEGG R04444.
- 2 H2O + NADP(+) + 1-pyrroline-3-hydroxy-5-carboxylate <-> H(+) + 4-hydroxy-L-glutamate(1-) + NADPH in the intracellular. L-1-Pyrroline-3-hydroxy-5-carboxylate:NADP+ oxidoreductase (EC 1.5.1.12), encoded by PTT_13363. KEGG R04445.
- H2O + L-4-hydroxyglutamate semialdehyde + NAD(+) <-> 2 H(+) + NADH(2-) + 4-hydroxy-L-glutamate(1-) in the intracellular. L-erythro-4-Hydroxyglutamate:NAD+ oxidoreductase (EC 1.5.1.12, 1.5.99.8), encoded by PTT_13363. KEGG R05051.
- H2O + 4-ammoniobutanal + NAD(+) <-> 2 H(+) + NADH(2-) + 4-aminobutanoate in the intracellular. 4-aminobutanal:NAD+ 1-oxidoreductase (EC 1.2.1.-, 1.2.1.19, 1.2.1.3), encoded by PTT_20217. KEGG R02549.
- H2O + 4-ammoniobutanal + NADP(+) <-> 2 H(+) + 4-aminobutanoate + NADPH in the intracellular. 4-Aminobutyraldehyde:NAD+ oxidoreductase (EC 1.2.1.3), encoded by PTT_20217. KEGG R01986.
- 2 H(+) + NADH(2-) + 4-acetamidobutanoate <-> 4-acetamidobutanal + H2O + NAD(+) in the intracellular. N4-Acetylaminobutanal:NAD+ oxidoreductase (EC 1.2.1.3), encoded by PTT_20217. KEGG R05050.
- H(+) + AH2 + (S)-1-pyrroline-5-carboxylate <-> L-proline + an oxidized electron acceptor in the intracellular. L-proline:(acceptor) oxidoreductase (EC 1.5.99.8), encoded by PTT_06898. KEGG R01253.
- H2O + L-glutamine zwitterion <-> NH4(+) + L-glutamate in the intracellular. L-Glutamine amidohydrolase (EC 1.4.1.13, 1.4.7.1, 3.5.1.2, 3.5.1.38, 4.3.3.6, 6.3.5.4, 6.3.5.5), encoded by PTT_01993 or PTT_08242. KEGG R00256.
- 2 H(+) + urea + H2O <-> CO(2) + 2 NH4(+) in the intracellular. Urea amidohydrolase (EC 3.5.1.5), encoded by PTT_17821. KEGG R00131.
- H(+) + S-adenosyl-L-methionine <-> CO(2) + S-adenosylmethioninaminium in the intracellular. S-adenosyl-L-methionine carboxy-lyase [(5-deoxy-5-adenosyl)(3-aminopropyl)methylsulfonium-forming] (EC 4.1.1.50), encoded by PTT_20361. KEGG R00178.
- H(+) + spermidine(3+) + 5'-S-methyl-5'-thioadenosine <-> putrescine + S-adenosylmethioninaminium in the intracellular. S-adenosylmethioninamine:putrescine 3-aminopropyltransferase (EC 2.5.1.16), encoded by PTT_03586. KEGG R01920.
- H(+) + 5'-S-methyl-5'-thioadenosine + spermine(4+) <-> spermidine(3+) + S-adenosylmethioninaminium in the intracellular. S-adenosylmethioninamine:spermidine 3-aminopropyltransferase (EC 2.5.1.16, 2.5.1.22), encoded by PTT_03586. KEGG R02869.
- H2O + agmatinium(2+) <-> urea + putrescine in the intracellular. Agmatine amidinohydrolase (EC 3.5.3.11), encoded by PTT_05473 or PTT_11157 or PTT_17725. KEGG R01157.
- H(+) + L-ornithinium(1+) <-> putrescine + CO(2) in the intracellular. L-ornithine carboxy-lyase (putrescine-forming) (EC 4.1.1.17), encoded by PTT_20120. KEGG R00670.
- H2O + 4-guanidiniumylbutanamide(1+) <-> 4-guanidinobutanoic acid zwitterion + NH4(+) in the intracellular. 4-Guanidinobutanamide amidohydrolase (EC 3.5.1.4), encoded by PTT_01530 or PTT_06758 or PTT_11326 or PTT_12691 or PTT_19753 or PTT_20250. KEGG R03180.
- H2O + N-acetyl-L-citrullinate <-> L-citrulline zwitterion + acetate in the intracellular. N-acetyl-L-citrulline amidohydrolase (EC 3.5.1.16, 3.5.1.-), encoded by PTT_00628. KEGG R09107.
- ATP + N-acetyl-L-glutamate(2-) <-> N-acetyl-L-gamma-glutamyl phosphate(3-) + ADP in the intracellular. ATP:N-acetyl-L-glutamate 5-phosphotransferase (EC 2.7.2.8), encoded by PTT_11119. KEGG R02649.